L-valine biosynthesis in Desulforamulus aeronauticus DSM 10349

Class: Amino-acid biosynthesis. Proteins placed by automatic annotation (unreviewed entries).

Sub-pathway: L-valine from pyruvate
Step 1 of 4: acetolactate synthase (EC 2.2.1.6). Genes: SAMN02745123_01041 (A0A1M6QGR7), SAMN02745123_01042 (A0A1M6QGU8), SAMN02745123_01039 (A0A1M6QH36), SAMN02745123_02701 (A0A1M6UEI1)
  2 pyruvate + H(+) = (2S)-2-acetolactate + CO2 [RHEA:25249]
Step 2 of 4: ketol-acid reductoisomerase (NADP(+)) (EC 1.1.1.86); ketol-acid reductoisomerase [NAD(P)(+)] (EC 1.1.1.383). Genes: ilvC (SAMN02745123_01040, A0A1M6QGU7)
  (2R)-2,3-dihydroxy-3-methylbutanoate + NADP(+) = (2S)-2-acetolactate + NADPH + H(+) [RHEA:22068]
  (2R,3R)-2,3-dihydroxy-3-methylpentanoate + NADP(+) = (S)-2-ethyl-2-hydroxy-3-oxobutanoate + NADPH + H(+) [RHEA:13493]
Step 3 of 4: dihydroxy-acid dehydratase (EC 4.2.1.9). Genes: ilvD (SAMN02745123_01043, A0A1M6QGW6)
  (2R)-2,3-dihydroxy-3-methylbutanoate = 3-methyl-2-oxobutanoate + H2O [RHEA:24809]
  (2R,3R)-2,3-dihydroxy-3-methylpentanoate = (S)-3-methyl-2-oxopentanoate + H2O [RHEA:27694]
Step 4 of 4: branched-chain-amino-acid transaminase (EC 2.6.1.42). Genes: SAMN02745123_03513 (A0A1M6W6Q2)
  L-valine + 2-oxoglutarate = 3-methyl-2-oxobutanoate + L-glutamate [RHEA:24813]
  L-isoleucine + 2-oxoglutarate = (S)-3-methyl-2-oxopentanoate + L-glutamate [RHEA:24801]
  L-leucine + 2-oxoglutarate = 4-methyl-2-oxopentanoate + L-glutamate [RHEA:18321]
